Organism: Oryza alta
Source: MapMan bin assignment (PLAZA 5.0)

Genes assigned to this bin (4):
GWHGAZTO049089, GWHGAZTO051927, GWHGAZTO095735, GWHGAZTO098344

MapMan bin: RNA processing > RNA 3'-end processing > mRNA polyadenylation > Cleavage Factor I (CF-Im) complex > component CPFS6/CFIm68
Identifier: 16.3.1.4.2
Parent bin: RNA processing > RNA 3'-end processing > mRNA polyadenylation > Cleavage Factor I (CF-Im) complex
